A KEGG organism pathway
Organism: Enterobacter kobei ENHKU01 (Prokaryotes > Bacteria > Enterobacteria > Enterobacter)
Derived from the reference map by orthology, which does not show that the pathway is active here.
Only part of this genome's gene assignments is listed here.

## Reactions
Methylphosphonate => alpha-D-Ribose 1-methylphosphonate 5-triphosphate. ATP + Methylphosphonate <=> alpha-D-Ribose 1-methylphosphonate 5-triphosphate + Adenine (R10185, EC 2.7.8.37). Catalysed by alpha-D-ribose 1-methylphosphonate 5-triphosphate synthase subunit PhnL: ECENHK_01795; alpha-D-ribose 1-methylphosphonate 5-triphosphate synthase subunit PhnI: ECENHK_01810; alpha-D-ribose 1-methylphosphonate 5-triphosphate synthase subunit PhnH: phnH (ECENHK_01815); alpha-D-ribose 1-methylphosphonate 5-triphosphate synthase subunit PhnG: ECENHK_01820.
alpha-D-Ribose 1-methylphosphonate 5-triphosphate => alpha-D-Ribose 1-methylphosphonate 5-phosphate. alpha-D-Ribose 1-methylphosphonate 5-triphosphate + H2O <=> alpha-D-Ribose 1-methylphosphonate 5-phosphate + Diphosphate (R10186, EC 3.6.1.63). Catalysed by alpha-D-ribose 1-methylphosphonate 5-triphosphate diphosphatase: ECENHK_01790.
alpha-D-Ribose 1-methylphosphonate 5-phosphate => Methane + alpha-D-Ribose 1,2-cyclic phosphate 5-phosphate. alpha-D-Ribose 1-methylphosphonate 5-phosphate + S-Adenosyl-L-methionine + Reduced acceptor <=> alpha-D-Ribose 1,2-cyclic phosphate 5-phosphate + Methane + L-Methionine + 5'-Deoxyadenosine + Acceptor (R10204, EC 4.7.1.1). Catalysed by alpha-D-ribose 1-methylphosphonate 5-phosphate C-P lyase: ECENHK_01805.
alpha-D-Ribose 1,2-cyclic phosphate 5-phosphate => D-Ribose 1,5-bisphosphate. alpha-D-Ribose 1,2-cyclic phosphate 5-phosphate + H2O <=> D-Ribose 1,5-bisphosphate (R10205, EC 3.1.4.55). Catalysed by phosphoribosyl 1,2-cyclic phosphate phosphodiesterase: phnP (ECENHK_01775).
2-Aminoethylphosphonate => 2-Acetamidoethylphosphonate. Acetyl-CoA + 2-Aminoethylphosphonate <=> 2-Acetamidoethylphosphonate + CoA (R11479, EC 2.3.1.280). Catalysed by (aminoalkyl)phosphonate N-acetyltransferase / [protein]-L-lysine N-acetyltransferase: ECENHK_01780.

This pathway is Phosphonate and phosphinate metabolism - Enterobacter kobei ENHKU01.
KEGG pathway eno00440
Class: Metabolism > Metabolism of other amino acids

Natural products containing carbon-phosphorous bonds, so-called C-P compounds, are derivatives of phosphonate and phosphinate with substitution of alkyl group for hydrogen of phosphorus-hydrogen bonds. C-P compounds have been found in many organisms, but only protists and bacteria, mostly Actinobacteria, have biosynthetic capacity. A common reaction in the biosynthetic pathway is C-P bond forming reaction from phosphoenolpyruvate (PEP) to phosphonopyruvate (PnPy) catalyzed by PEP phosphomutase. 2-Aminoethylphosphonate (AEP) is the most abundant C-P compound in the natural world. AEP derivatives include phosphonoprotein, phosphonoglycan, and phosphonolipid. Other known C-P compounds are bioactive substances used in medicine (antibiotics) and agriculture (herbicide) such as fosfomycin, FR-33289, rhizocticin, and bialaphos.
